# Protein modification > hydroxylation > prolyl hydroxylase

Organism: Anthoceros agrestis
Source: MapMan bin assignment (PLAZA 5.0)

Genes assigned to this bin (5):
- AagrBONN_evm.TU.Sc2ySwM_117.66
- AagrBONN_evm.TU.Sc2ySwM_344.1254
- AagrBONN_evm.TU.Sc2ySwM_344.5115
- AagrBONN_evm.TU.Sc2ySwM_362.1910
- AagrBONN_evm.TU.Sc2ySwM_362.2916

Identifier: 18.9.1
Parent bin: Protein modification > hydroxylation
